Two-component system - Laceyella sacchari
KEGG pathway lfb02020
Organism: Laceyella sacchari (Prokaryotes > Bacteria > Bacilli > Laceyella)
Genes are placed on KEGG's reference pathway by orthology. The organism may not use every step.
Class: Environmental Information Processing > Signal transduction

[Interactions and regulation (reference wiring, genes placed by orthology)]
* Orthophosphate is linked to C1X05_04920 [phoR] (relation type not given).
* C1X05_04920 [phoR] activates C1X05_04915 [phoB1] by phosphorylation.
* Bacitracin/Ramoplanin A2/Vancomycin is linked to C1X05_14550 [liaS] (relation type not given).
* C1X05_14550 [liaS] activates C1X05_14545 [liaR] by phosphorylation.
* C1X05_14545 [liaR] induces expression of C1X05_14570 [liaI], C1X05_14565 [liaH], C1X05_14550 [liaS] and C1X05_14545 [liaR].
* Oxygen is linked to C1X05_07295 [resE] (relation type not given).
* C1X05_07295 [resE] activates C1X05_07290 [resD] by phosphorylation.
* C1X05_07290 [resD] induces expression of C1X05_06940 [COX15].
* C1X05_16495 [vicK] activates C1X05_16490 [vicR]/C1X05_03920 [vicR] by phosphorylation.
* Oxygen is linked to C1X05_09195 [nreB] (relation type not given).
* C1X05_09195 [nreB] activates C1X05_09190 [nreC] by phosphorylation.
* C1X05_09190 [nreC] induces expression of C1X05_09195 [nreB] and C1X05_09190 [nreC].
* C1X05_04560 [yxdK] activates C1X05_04555 [yxdJ] by phosphorylation.
* C1X05_04555 [yxdJ] induces expression of C1X05_04565 [yxdL] and C1X05_04570 [yxdM].
* C1X05_00280 [vanSB] activates C1X05_00285 [vanRB] by phosphorylation.
* C1X05_00285 [vanRB] induces expression of C1X05_04375 [vanY].
* C1X05_02390 [arlS] activates C1X05_02385 [arlR] by phosphorylation.
* C1X05_16470 [kinA] activates C1X05_16290 [spo0F] by phosphorylation.
* C1X05_00600 [kinE] activates C1X05_16290 [spo0F] and spo0A by phosphorylation.
* L-Glutamine is linked to C1X05_00350 [glnK] (relation type not given).
* C1X05_00350 [glnK] activates C1X05_00355 [glnL] by phosphorylation.

[Genes]
* C1X05_04920: PAS domain-containing sensor histidine kinase [K07636; EC 2.7.13.3]
* C1X05_04915: DNA-binding response regulator [K07658]
* C1X05_04925: phosphate ABC transporter substrate-binding protein [K02040]
* C1X05_16520: peptidase S1 [K04771; EC 3.4.21.107]
* C1X05_05545: transporter [K07793]
* C1X05_05540: tripartite tricarboxylate transporter TctB family protein [K07794]
* C1X05_05535: transporter [K07795]
* C1X05_07295: PAS domain-containing sensor histidine kinase [K07651; EC 2.7.13.3]
* C1X05_07290: DNA-binding response regulator [K07775]
* C1X05_06940: heme A synthase [K02259; EC 1.17.99.9]
* C1X05_16495: cell wall metabolism sensor histidine kinase WalK [K07652; EC 2.7.13.3]
* C1X05_16490: DNA-binding response regulator [K07668]
* C1X05_03920: DNA-binding response regulator [K07668]
* C1X05_00005: chromosomal replication initiator protein DnaA [K02313]
* C1X05_04560: sensor histidine kinase [K11633; EC 2.7.13.3]
* C1X05_04555: DNA-binding response regulator [K11634]
* C1X05_04565: bacitracin ABC transporter ATP-binding protein [K11635]
* C1X05_04570: ABC transporter permease [K11636]
* C1X05_00280: two-component sensor histidine kinase [K18345; EC 2.7.13.3]
* C1X05_00285: DNA-binding response regulator [K18344]
* C1X05_04375: peptidase [K07260; EC 3.4.17.14]
* C1X05_02390: hypothetical protein [K18940; EC 2.7.13.3]
* C1X05_02385: DNA-binding response regulator [K18941]
* C1X05_06525: hypothetical protein [K20486; EC 3.4.21.-]
* C1X05_16470: hypothetical protein [K02491; EC 2.7.13.3]
* C1X05_00600: PAS domain-containing sensor histidine kinase [K13533; EC 2.7.13.3]
* C1X05_16290: two-component system response regulator [K02490]
* spo0A (C1X05_06685): sporulation transcription factor Spo0A [K07699]
* C1X05_16030: NAD-dependent malic enzyme 1 [K00027; EC 1.1.1.38]
* C1X05_04850: NAD-dependent malic enzyme [K00027; EC 1.1.1.38]
* C1X05_14550: sensor histidine kinase [K11617; EC 2.7.13.3]
* C1X05_14545: DNA-binding response regulator [K11618]
* C1X05_14570: hypothetical protein [K11619]
* C1X05_14565: hypothetical protein [K11620]
* C1X05_14555: hypothetical protein [K11622]
* C1X05_09195: histidine kinase [K07683; EC 2.7.13.3]
* C1X05_09190: DNA-binding response regulator [K07696]
* C1X05_00975: pilus assembly protein CpaE [K02282]
* C1X05_00990: type II secretion system protein E [K02283; EC 7.4.2.8]
* C1X05_00995: hypothetical protein [K12510]
* C1X05_01000: pilus assembly protein TadB [K12511]
* glnA (C1X05_09405): type I glutamate--ammonia ligase [K01915; EC 6.3.1.2]
* C1X05_16370: acetyl-CoA C-acyltransferase [K00626; EC 2.3.1.9]
* C1X05_10540: glutamate/aspartate:proton symporter GltP [K11103]
* rpoN (C1X05_15275): RNA polymerase sigma-54 factor [K03092]
* C1X05_00350: hypothetical protein [K07717; EC 2.7.13.3]
* C1X05_00355: hypothetical protein [K07719]
* C1X05_11630: cytochrome ubiquinol oxidase subunit I [K00425; EC 7.1.1.7]
* C1X05_13630: cytochrome ubiquinol oxidase subunit I [K00425; EC 7.1.1.7]
* C1X05_11635: cytochrome D ubiquinol oxidase subunit II [K00426; EC 7.1.1.7]
* C1X05_13625: hypothetical protein [K00426; EC 7.1.1.7]
* C1X05_06060: low molecular weight phosphotyrosine protein phosphatase [K25307; EC 3.1.3.48]
